Carbohydrate-active enzymes of one genome, by CAZy family (locus or protein name [GenBank protein]).
Glycoside Hydrolases (GH) in 30 proteins; GlycosylTransferases (GT) in 44 proteins; Carbohydrate Esterases (CE) in 13 proteins; Carbohydrate-Binding Modules (CBM) in 6 proteins

GH3
  UDA_0186 (BglS) [CCE35728.1]
  UDA_0237 (LpqI) [CCE35781.1]
GH5
  UDA_3096 [CCE38552.1]
GH6
  UDA_0062 (Cela1) [CCE35604.1]
GH12
  UDA_1090 (Cela2B) (fragment) [CCE36618.1]
GH13
  UDA_2471 (AglA) [CCE37941.1]
  UDA_0126 (TreS) [CCE35668.1]
  UDA_1563c (TreY) [CCE37077.1]
  UDA_1327c (GlgE) [CCE36845.1]
GH15
  UDA_2402 [CCE37872.1]
GH16
  UDA_0315 [CCE35856.1]
GH38
  UDA_0648 [CCE36191.1]
GH57
  UDA_3031 [CCE38487.1]
GH65
  UDA_3401 [CCE38838.1]
  UDA_2006 (Otsb1) [CCE37484.1]
GH76
  UDA_0365c [CCE35905.1]
GH77
  UDA_1781c (MalQ) [CCE37268.1]
GH92
  UDA_0584 [CCE36123.1]
GH183
  UDA_3707c [CCE39129.1]
GHnc
  UDA_1022 (LpqU) [CCE36553.1]
  UDA_3896c [CCE39319.1]
  UDA_2389c (RpfD) [CCE37859.1]
  UDA_2450c (RpfE) [CCE37920.1]
  UDA_1884c (RpfC) [CCE37366.1]
  UDA_0867c (RpfA) [CCE36401.1]
  UDA_1230c [CCE36750.1]
  UDA_2525c [CCE37991.1]
GT1
  UDA_2958c [CCE38416.1]
  UDA_1524 [CCE37038.1]
  UDA_1526c [CCE37040.1]
  UDA_2962c [CCE38420.1]
  UDA_2739c [CCE38201.1]
GT2
  UDA_3786c [CCE39211.1]
  UDA_3808c (GlfT) [CCE39232.1]
  UDA_1514c [CCE37028.1]
  UDA_2957 [CCE38415.1]
  UDA_3631 [CCE39052.1]
  UDA_1518 [CCE37032.1]
  UDA_1516c [CCE37030.1]
  UDA_0696 [CCE36239.1]
  UDA_2051c (Ppm1) [CCE37529.1]
  UDA_3782 [CCE39207.1]
  UDA_3265c (Wbbl1) [CCE38719.1]
  UDA_1500 [CCE37012.1]
  UDA_1520 [CCE37034.1]
  UDA_0539 (probable fragment) [CCE36079.1]
GT4
  UDA_2610c (PimA) [CCE38076.1]
  UDA_0225 [CCE35768.1]
  UDA_3032 [CCE38488.1]
  UDA_2188c [CCE37659.1]
  UDA_1212c [CCE36732.1]
  UDA_0486 [CCE36026.1]
  UDA_0557 (PimB) [CCE36097.1]
GT20
  UDA_3490 (OtsA) [CCE38919.1]
GT28
  UDA_2153c (MurG) [CCE37627.1]
GT35
  UDA_1328 (GlgP) [CCE36846.1]
GT39
  UDA_1002c [CCE36533.1]
GT51
  UDA_3682 (Pona2) [CCE39103.1]
  UDA_0050 (Pona1) [CCE35592.1]
GT53
  UDA_3795 (EmbB) [CCE39220.1]
  UDA_3793 (EmbC) [CCE39218.1]
  UDA_3794 (EmbA) [CCE39219.1]
GT81
  UDA_1208 [CCE36728.1]
GT83
  UDA_1635c [CCE37132.1]
GT85
  UDA_3792 [CCE39217.1]
GT87
  UDA_2181 [CCE37652.1]
  UDA_1159 [CCE36680.1]
GT89
  UDA_3805c [CCE39229.1]
GT119
  UDA_2154c (FtsW) [CCE37628.1]
  UDA_0017c (RodA) [CCE35560.1]
GTnc
  UDA_1525 (Wbbl2) [CCE37039.1]
CE1
  UDA_0129c (FbpC) [CCE35671.1]
  UDA_1886c (FbpB) [CCE37368.1]
  UDA_3803c (FbpD) [CCE39227.1]
  UDA_3804c (FbpA) [CCE39228.1]
CE4
  UDA_1096 [CCE36623.1]
CE5
  UDA_3451 (Cut3) [CCE38884.1]
  UDA_3452 (Cut4) [CCE38885.1]
  UDA_2301 (Cut2) [CCE37770.1]
  UDA_1984c (Cfp21) [CCE37465.1]
  UDA_3724A (Cut5A) + UDA_3724B (Cut5B) [CCE39146.1]
CE9
  UDA_3332 (NagA) [CCE38784.1]
CE14
  UDA_1082 (McA) [CCE36609.1]
  UDA_1170 (MshB) [CCE36691.1]
CBM2
  UDA_1987 [CCE37468.1]
CBM13
  UDA_1419 [CCE36932.1]
CBM48+GH13
  UDA_1562c (TreZ) [CCE37076.1]
  UDA_1326c (GlgB) [CCE36844.1]
  UDA_1564c (TreX) [CCE37078.1]
CBM50+CBM50+CBM50
  UDA_1288 [CCE36807.1]

Together, these records describe Mycobacterium tuberculosis UT205.